# Butanoate metabolism - Sphingomonas koreensis
KEGG pathway skr00650
Organism: Sphingomonas koreensis (Prokaryotes > Bacteria > Alphaproteobacteria > Sphingomonas)
The steps and any description are KEGG's general ones. This genome's genes are matched to them by orthology.
Class: Metabolism > Carbohydrate metabolism

Reactions
  Acetyl-CoA <=> Acetoacetyl-CoA. 2 Acetyl-CoA <=> CoA + Acetoacetyl-CoA (R00238, EC 2.3.1.9). Catalysed by acetyl-CoA C-acetyltransferase: BRX40_00155, BRX40_00210, BRX40_07695, BRX40_09885.
  Acetoacetate <=> (R)-3-Hydroxybutanoate. (R)-3-Hydroxybutanoate + NAD+ <=> Acetoacetate + NADH + H+ (R01361, EC 1.1.1.30). Catalysed by 3-hydroxybutyrate dehydrogenase: BRX40_00860.
  Succinate semialdehyde => Succinate. Succinate semialdehyde + NAD+ + H2O <=> Succinate + NADH + H+ (R00713, EC 1.2.1.16). Catalysed by succinate-semialdehyde dehydrogenase / glutarate-semialdehyde dehydrogenase: BRX40_09775.
  Succinate semialdehyde => Succinate. Succinate semialdehyde + NADP+ + H2O <=> Succinate + NADPH + H+ (R00714, EC 1.2.1.16, 1.2.1.79). Catalysed by succinate-semialdehyde dehydrogenase / glutarate-semialdehyde dehydrogenase: BRX40_09775.
  Acetoacetate <=> Acetoacetyl-CoA. Succinyl-CoA + Acetoacetate <=> Succinate + Acetoacetyl-CoA (R00410, EC 2.8.3.5). Catalysed by 3-oxoacid CoA-transferase subunit A: BRX40_14725; 3-oxoacid CoA-transferase subunit B: BRX40_14715.
  Succinate <=> Fumarate. Quinone + Succinate <=> Hydroquinone + Fumarate (R02164, EC 1.3.5.1). Catalysed by succinate dehydrogenase flavoprotein subunit: BRX40_08515; succinate dehydrogenase iron-sulfur subunit: BRX40_08505; succinate dehydrogenase cytochrome b subunit: BRX40_08525; succinate dehydrogenase membrane anchor subunit: BRX40_08520.
  Pyruvate => (S)-2-Acetolactate. (S)-2-Acetolactate + CO2 <=> 2 Pyruvate (R00226, EC 2.2.1.6). Catalysed by acetolactate synthase I/II/III large subunit: BRX40_06750, BRX40_11800, BRX40_13460, BRX40_14825; acetolactate synthase I/III small subunit: BRX40_13455.
  (R)-Acetoin <=> (R,R)-Butane-2,3-diol. (R,R)-Butane-2,3-diol + NAD+ <=> (R)-Acetoin + NADH + H+ (R02946, EC 1.1.1.4). Catalysed by meso-butanediol dehydrogenase / (S,S)-butanediol dehydrogenase / diacetyl reductase: BRX40_01415.
  Diacetyl => (R)-Acetoin. (R)-Acetoin + NAD+ <=> Diacetyl + NADH + H+ (R02855, EC 1.1.1.303). Catalysed by meso-butanediol dehydrogenase / (S,S)-butanediol dehydrogenase / diacetyl reductase: BRX40_01415.
  Diacetyl => (S)-Acetoin. Diacetyl + NADH + H+ <=> (S)-Acetoin + NAD+ (R09078, EC 1.1.1.304). Catalysed by meso-butanediol dehydrogenase / (S,S)-butanediol dehydrogenase / diacetyl reductase: BRX40_01415.
  (S)-Acetoin <=> (S,S)-Butane-2,3-diol. (S,S)-Butane-2,3-diol + NAD+ <=> (S)-Acetoin + NADH + H+ (R03707, EC 1.1.1.76). Catalysed by meso-butanediol dehydrogenase / (S,S)-butanediol dehydrogenase / diacetyl reductase: BRX40_01415.
  Pyruvate => Acetyl-CoA. 2 Reduced ferredoxin + Acetyl-CoA + CO2 + 2 H+ <=> 2 Oxidized ferredoxin + Pyruvate + CoA (R01196, EC 1.2.7.11). Catalysed by 2-oxoglutarate/2-oxoacid ferredoxin oxidoreductase subunit alpha: BRX40_15020; 2-oxoglutarate/2-oxoacid ferredoxin oxidoreductase subunit beta: BRX40_15015.
  Crotonoyl-CoA <=> (S)-3-Hydroxybutanoyl-CoA. (S)-3-Hydroxybutanoyl-CoA <=> Crotonoyl-CoA + H2O (R03026, EC 4.2.1.150, 4.2.1.17). Catalysed by enoyl-CoA hydratase: BRX40_18210; short-chain-enoyl-CoA hydratase: BRX40_00505.
  (S)-3-Hydroxybutanoyl-CoA <=> Acetoacetyl-CoA. (S)-3-Hydroxybutanoyl-CoA + NAD+ <=> Acetoacetyl-CoA + NADH + H+ (R01975, EC 1.1.1.35). Catalysed by 3-hydroxyacyl-CoA dehydrogenase: BRX40_00460, BRX40_10645.
  (S)-3-Hydroxybutanoyl-CoA <=> Acetoacetyl-CoA. (S)-3-Hydroxybutanoyl-CoA + NADP+ <=> Acetoacetyl-CoA + NADPH + H+ (R01976, EC 1.1.1.157). Catalysed by 3-hydroxybutyryl-CoA dehydrogenase: BRX40_05130.
  (R)-3-Hydroxybutanoyl-CoA <=> Acetoacetyl-CoA. (R)-3-Hydroxybutanoyl-CoA + NADP+ <=> Acetoacetyl-CoA + NADPH + H+ (R01977, EC 1.1.1.36). Catalysed by acetoacetyl-CoA reductase: BRX40_07860.
  (R)-3-Hydroxybutanoyl-CoA <=> Poly-beta-hydroxybutyrate. n (R)-3-Hydroxybutanoyl-CoA <=> Poly-beta-hydroxybutyrate + n CoA (R04254, EC 2.3.1.304). Catalysed by poly[(R)-3-hydroxyalkanoate] polymerase subunit PhaC: BRX40_08730, BRX40_09890.
  Poly-beta-hydroxybutyrate <=> (R)-3-((R)-3-Hydroxybutanoyloxy)butanoate. Poly-beta-hydroxybutyrate + H2O <=> Poly[(R)-3-hydroxybutanoate]x + (R)-3-((R)-3-Hydroxybutanoyloxy)butanoate (R05118, EC 3.1.1.75). Catalysed by poly(3-hydroxybutyrate) depolymerase: BRX40_01940, BRX40_20095.
  meso-2,3-Butanediol <=> (R)-Acetoin. meso-2,3-Butanediol + NAD+ <=> (R)-Acetoin + NADH + H+ (R10505, EC 1.1.1.-). Catalysed by meso-butanediol dehydrogenase / (S,S)-butanediol dehydrogenase / diacetyl reductase: BRX40_01415.

Compounds on the reference map, across all species
Pyruvate; Acetyl-CoA; L-Glutamate; 2-Oxoglutarate; Succinate; Succinyl-CoA; Fumarate; Methanol; Butanoyl-CoA; Acetoacetate; Acetone; Succinate semialdehyde; Butanoic acid; Acetoacetyl-CoA; 4-Aminobutanoate; (S)-3-Hydroxy-3-methylglutaryl-CoA; (R)-Malate; Diacetyl; (R)-Acetoin; Crotonoyl-CoA; 4-Hydroxybutanoic acid; (R)-3-Hydroxybutanoate; (S)-3-Hydroxybutanoyl-CoA; Maleic acid; Butanal; (S)-Acetoin; Propan-2-ol; Vinylacetyl-CoA; Glutaconyl-1-CoA; Butanoylphosphate; 2-Hydroxyglutarate; (R,R)-Butane-2,3-diol; (S,S)-Butane-2,3-diol; 2-Hydroxyglutaryl-CoA; (R)-3-Hydroxybutanoyl-CoA; (R)-3-((R)-3-Hydroxybutanoyloxy)butanoate; (S)-2-Acetolactate; 1-Butanol; Poly-beta-hydroxybutyrate; 3-Butynoate; 3-Butyn-1-al; 3-Butyn-1-ol; 4-Hydroxybutyryl-CoA; Methyl acetate; meso-2,3-Butanediol; Propane; Butane

Related pathways
  Glycolysis / Gluconeogenesis; Citrate cycle (TCA cycle); Alanine, aspartate and glutamate metabolism; Arginine and proline metabolism; Pyruvate metabolism; Vitamin B6 metabolism
